Bacterial invasion of epithelial cells - Triplophysa rosa
KEGG pathway tros05100
Organism: Triplophysa rosa (Eukaryotes > Animals > Fishes > Cypriniformes)
Projected from a reference pathway through KEGG orthologs, so not all of it need apply to this organism.
Class: Human Diseases > Infectious disease: bacterial

Interactions and regulation (reference wiring, genes placed by orthology)
- 130558347 [CDH1]/130559559 [CDH1] activates ctnnb1/130567102 [CTNNB1].
- ctnnb1/130567102 [CTNNB1] is linked to ctnna2/ctnna1 and arhgap10 (relation type not given).
- arhgap10 activates actb1/actb2.
- cbl ubiquitinates met.
- met phosphorylates gab1.
- gab1 activates pik3r2 group (pik3r2, pik3r3b, pik3r1, pik3cd, pik3cb, pik3ca, zgc:158659) and crk/crkl.
- pik3r2 group activates cdc42l/cdc42.
- cdc42l/cdc42 activates waslb/wasla.
- waslb/wasla activates actr2a group (actr2a, actr2b, actr3b, actr3, arpc5a, arpc5b, arpc5la, arpc5lb, arpc4, arpc4l, arpc3, arpc1a, arpc1b, arpc2, zgc:101810, zgc:86896).
- actr2a group activates actb1/actb2.
- crk/crkl activates dock1.
- dock1 activates rac1b/rac1a.
- rac1b/rac1a activates wasf1/wasf2.
- wasf1/wasf2 activates actr2a group.
- src activates hcls1/130549415 [CTTN] and ptk2ab/ptk2aa.
- hcls1/130549415 [CTTN] activates dnm1a group (dnm1a, dnm3b, dnm3a, dnm1b, dnm2b, dnm2a).
- ptk2ab/ptk2aa activates bcar1.
- bcar1 phosphorylates pxna/pxnb.
- pxna/pxnb activates actb1/actb2.
- fn1a activates itga5 group (itga5, itgb1a, 130553838 [ITGB1], 130553840 [ITGB1]).
- itga5 group activates ilk.
- ilk phosphorylates pxna/pxnb.
- 130562417 [ARHGEF26] activates rhogd group (rhogd, rhoga, rhogc, rhogb).
- rhogd group activates elmo1/elmo2/elmo3.
- elmo1/elmo2/elmo3 activates dock1.
- rhoca group (rhoca, rhoab, rhocb, rhoaa, rhoac, 130548824 [RHOA]) activates actb1/actb2.
- vcla/vclb activates actb1/actb2.

Genes
- pik3cd (130545256): phosphatidylinositol 4,5-bisphosphate 3-kinase catalytic subunit delta isoform [K00922; EC 2.7.1.153]
- zgc:158659 (130545271): phosphatidylinositol 4,5-bisphosphate 3-kinase catalytic subunit alpha isoform [K00922; EC 2.7.1.153]
- pik3cb (130564405): phosphatidylinositol 4,5-bisphosphate 3-kinase catalytic subunit beta isoform isoform X1 [K00922; EC 2.7.1.153]
- pik3ca (130570982): phosphatidylinositol 4,5-bisphosphate 3-kinase catalytic subunit alpha isoform [K00922; EC 2.7.1.153]
- dnm1a (130551431): dynamin-1a isoform X1 [K01528; EC 3.6.5.5]
- dnm3b (130554895): dynamin-3 [K01528; EC 3.6.5.5]
- dnm3a (130565795): dynamin 3a isoform X1 [K01528; EC 3.6.5.5]
- dnm1b (130570171): LOW QUALITY PROTEIN: dynamin-1 [K01528; EC 3.6.5.5]
- ctnnb1 (130557582): catenin beta 1 [K02105]
- 130567102: catenin beta 1 [K02105]
- pik3r2 (130555087): phosphatidylinositol 3-kinase regulatory subunit beta [K02649]
- pik3r3b (130556269): phosphoinositide-3-kinase, regulatory subunit 3b (gamma) isoform X1 [K02649]
- pik3r1 (130566832): phosphatidylinositol 3-kinase regulatory subunit alpha [K02649]
- rac1b (130561532): ras-related C3 botulinum toxin substrate 1b [K04392]
- rac1a (130569042): ras-related C3 botulinum toxin substrate 1 [K04392]
- cdc42l (130558340): cell division cycle 42, like [K04393]
- cdc42 (130571155): cell division control protein 42 homolog isoform X1 [K04393]
- crk (130564632): adapter molecule crk [K04438]
- crkl (130570638): crk-like protein [K04438]
- 130548824: rho-related GTP-binding protein RhoA-B-like [K04513]
- rhoca (130556546): ras homolog family member Ca [K04513]
- rhoab (130567869): rho-related GTP-binding protein RhoA-B [K04513]
- rhocb (130567870): rho-related GTP-binding protein RhoA-D [K04513]
- rhoaa (130567966): rho-related GTP-binding protein RhoA-A [K04513]
- rhoac (130571837): rho-related GTP-binding protein RhoA-C [K04513]
- clta (130552786): clathrin light chain A isoform X1 [K04644]
- cltb (130564069): clathrin light chain B isoform X1 [K04645]
- cltca (130545815): clathrin, heavy chain a (Hc) [K04646]
- 130551189: clathrin heavy chain 1-like [K04646]
- cltcb (130564616): clathrin, heavy chain b (Hc) isoform X1 [K04646]
- cbl (130564410): E3 ubiquitin-protein ligase CBL isoform X1 [K04707; EC 2.3.2.27]
- met (130551690): proto-oncogene tyrosine-protein kinase Met [K05099; EC 2.7.10.1]
- 130558347: B-cadherin-like [K05689]
- 130559559: B-cadherin-like [K05689]
- ctnna2 (130553696): catenin alpha [K05691]
- ctnna1 (130563455): catenin alpha [K05691]
- actb1 (130553659): actin, cytoplasmic 1 [K05692]
- actb2 (130562249): actin, cytoplasmic 2 [K05692]
- vcla (130559177): vinculin [K05700]
- vclb (130568795): vinculin [K05700]
- src (130571822): proto-oncogene tyrosine-protein kinase Src isoform X1 [K05704; EC 2.7.10.2]
- fn1a (130555747): fibronectin 1a [K05717]
- itgb1a (130547268): integrin beta-1a isoform X1 [K05719]
- 130553838: integrin beta-1-like isoform X1 [K05719]
- 130553840: integrin beta-1-like [K05719]
- ptk2ab (130558020): focal adhesion kinase 1 isoform X1 [K05725; EC 2.7.10.2]
- ptk2aa (130566708): protein tyrosine kinase 2aa isoform X1 [K05725; EC 2.7.10.2]
- bcar1 (130562897): breast cancer anti-estrogen resistance protein 1 isoform X1 [K05726]
- wasf2 (130567240): WAS protein family, member 2 [K05748]
- wasf1 (130565630): WAS protein family, member 1 [K05753]
- arpc5a (130554453): actin-related protein 2/3 complex subunit 5a [K05754]
- arpc5b (130566403): actin-related protein 2/3 complex subunit 5b [K05754]
- arpc5la (130568659): actin related protein 2/3 complex, subunit 5-like, a [K05754]
- arpc5lb (130570097): actin related protein 2/3 complex, subunit 5-like, b [K05754]
- arpc4 (130556762): actin-related protein 2/3 complex subunit 4 [K05755]
- arpc4l (130571209): actin related protein 2/3 complex, subunit 4, like [K05755]
- arpc3 (130570176): actin-related protein 2/3 complex subunit 3 [K05756]
- arpc1a (130561508): actin-related protein 2/3 complex subunit 1A [K05757]
- arpc1b (130561545): actin-related protein 2/3 complex subunit 1B [K05757]
- zgc:86896 (130562192): actin-related protein 2/3 complex subunit 1A [K05757]
- arpc2 (130555975): actin-related protein 2/3 complex subunit 2 [K05758]
- pxna (130566803): paxillin a isoform X1 [K05760]
- pxnb (130568475): proline-rich protein 36 [K05760]
- hcls1 (130547646): src substrate protein p85-like isoform X1 [K06106]
- 130549415: src substrate cortactin-like [K06106]
- ilk (130546460): integrin-linked kinase [K06272; EC 2.7.11.1]
- cav1 (130552178): caveolin-1 [K06278]
- shc1 (130557460): SHC-transforming protein 1 isoform X1 [K06279]
- itga5 (130571900): integrin alpha-5 [K06484]
- rhogd (130551234): Ras homolog gene family, member G [K07863]
- rhoga (130565341): Ras homolog gene family, member G [K07863]
- rhogc (130567608): Ras homolog gene family, member G [K07863]
- rhogb (130569780): Ras homolog gene family, member G [K07863]
- gab1 (130552585): GRB2-associated-binding protein 1 isoform X1 [K09593]
- elmo1 (130566651): engulfment and cell motility protein 1 isoform X1 [K12366]
- cav4b (130545469): caveolin-2 [K12958]
- cav2 (130551900): caveolin-2 [K12958]
- cav4a (130571395): caveolin-2 [K12958]
- cav3 (130557139): caveolin-3 [K12959]
- dock1 (130569437): dedicator of cytokinesis protein 1 isoform X1 [K13708]
- 130568037: mitotic spindle assembly checkpoint protein MAD2B [K13728]
- arhgap10 (130552355): rho GTPase-activating protein 10 isoform X1 [K13736]
- cd2ap (130566156): CD2-associated protein isoform X1 [K13738]
- 130562417: rho guanine nucleotide exchange factor 26-like [K13744]
- septin3 (130552798): neuronal-specific septin-3 [K16938]
- septin12 (130560968): septin-9 isoform X1 [K16938]
- septin9a (130561482): septin 9a isoform X1 [K16938]
- septin8b (130563549): septin-8-B [K16939]
- septin6 (130563663): septin-6 isoform X1 [K16939]
- septin8a (130569942): septin-8-A isoform X1 [K16939]
- septin2 (130554677): septin-2 isoform X1 [K16942]
- zgc:63587 (130568630): septin-2 [K16942]
- actr2a (130553613): actin-related protein 2-A [K17260]
- actr2b (130558933): actin-related protein 2-B isoform X1 [K17260]
- zgc:101810 (130563006): actin-related protein 2-B [K17260]
- shc2 (130548718): SHC-transforming protein 2 isoform X1 [K17447]
- shc3 (130570122): LOW QUALITY PROTEIN: SHC-transforming protein 3 [K17448]
- actr3b (130551098): actin-related protein 3B [K18584]
- actr3 (130560412): actin-related protein 3 [K18584]
- elmo2 (130570899): engulfment and cell motility protein 2 [K18985]
- elmo3 (130551733): engulfment and cell motility protein 3 [K19241]
- dnm2b (130552883): dynamin-2 isoform X1 [K23484; EC 3.6.5.5]
- dnm2a (130562255): dynamin-3 isoform X1 [K23484; EC 3.6.5.5]
- waslb (130547996): WASP like actin nucleation promoting factor b [K23612]
- wasla (130551931): WASP like actin nucleation promoting factor a isoform X1 [K23612]
